MapMan bin: Protein modification > phosphorylation > TKL protein kinase superfamily > LRR-X protein kinase families
Species: Malus domestica
Database: MapMan bin assignment (PLAZA 5.0)
Identifier: 18.4.1.10
Parent bin: Protein modification > phosphorylation > TKL protein kinase superfamily
Child terms with annotated genes: Protein modification > phosphorylation > TKL protein kinase superfamily > LRR-X protein kinase families > protein kinase (LRR-Xa) (5); Protein modification > phosphorylation > TKL protein kinase superfamily > LRR-X protein kinase families > protein kinase (LRR-Xb) (17); Protein modification > phosphorylation > TKL protein kinase superfamily > LRR-X protein kinase families > protein kinase (LRR-Xc) (4)

Protein modification > phosphorylation > TKL protein kinase superfamily > LRR-X protein kinase families > protein kinase (LRR-Xa) (5):
MD05G1153300, MD09G1042400, MD13G1083700, MD16G1083200, MD17G1043700

Protein modification > phosphorylation > TKL protein kinase superfamily > LRR-X protein kinase families > protein kinase (LRR-Xb) (17):
MD01G1014200, MD01G1198500, MD03G1044500, MD05G1031600, MD06G1198600, MD07G1266400, MD09G1171000, MD10G1033200, MD11G1047400, MD11G1251700, MD13G1009400, MD13G1014800, MD14G1206100, MD15G1336800, MD16G1007600, MD17G1155900, MD17G1156200

Protein modification > phosphorylation > TKL protein kinase superfamily > LRR-X protein kinase families > protein kinase (LRR-Xc) (4):
MD14G1071100, MD10G1047300, MD10G1047000, MD05G1041000
